Organism: Zea mays Ki11
Source: MaizeGDB_E2P2_Ki11 E2P2 pathway table (computationally predicted pathway/genome database)

Steps:
1. keto-D-fructose + D-glucopyranose => D-glucono-1,5-lactone + D-sorbitol (EC 1.1.99.28)
   enzyme: glucose-fructose oxidoreductase, encoded by Zm00030ab094680
2. D-glucono-1,5-lactone + H2O => H+ + D-gluconate (EC 3.1.1.17; spontaneous)
3. ATP + D-gluconate => H+ + D-gluconate 6-phosphate + ADP (EC 2.7.1.12)
   enzyme: gluconokinase, encoded by Zm00030ab177960

Genes (2): Zm00030ab094680, Zm00030ab177960

This is the pathway sorbitol biosynthesis II

Identifier: PWY-5530
Pathway class: Sorbitol Biosynthesis
Evidence in the reference record: computational

Summary (from the reference record of this pathway):
Summary from MetaCyc:

Sorbitol (D-glucitol) is a polyol found in many fruits (see D-sorbitol biosynthesis I). It is used commercially as a sweetener, humectant, texturizer, softener, and is a precursor of other products of commercial interest including vitamin C (see L-ascorbate biosynthesis III). It is produced by mainly chemical methods. The Gram-negative, fermentative, α-proteobacterium Zymomonas mobilis has been shown to biosynthesize sorbitol and gluconolactone from glucose and fructose in a one-step enzymatic reaction catalyzed by a unique enzyme, glucose-fructose oxidoreductase. This reaction has potential for the biotechnological production of sorbitol. Reviewed in and [PMID 15304760].

This reaction takes place in the periplasm. Periplasmic glucose and fructose are derived from sucrose in the environment via extracellular levan sucrase (LevU) and sucrase (invertase, InvB) secreted by this organism. Glucose and fructose enter the cell by a facilitated diffusion system. These extracellular enzymes allow Z. mobilis to utilize sucorse from sugar-rich plant saps, or honey as an energy source [PMID 10333527]. Reviewed in and [PMID 15304760].

Glucono-δ-lactone in the periplasm is converted to gluconate by a lactonase. Sorbitol and gluconate are transported into the cytosol via sorbitol and gluconate carriers. Sorbitol is not metabolized further. It accumulates in the cytosol and may serve as an osmoprotectant when the organism grows in environments of high external osmolarity created by high concentrations of sugars, such as in saps from dessicated plants (in [PMID 8002594] and reviewed in ). Gluconate is converted to 6-phosphogluconate, which enters the Entner-Doudoroff pathway, as shown by the pathway link. Pyruvate produced by this pathway, or by subsequent glycolytic reactions (see the pathway link in Entner-Doudoroff shunt) is fermented anaerobically to mainly ethanol and carbon dioxide (see pyruvate fermentation to ethanol II). Reviewed in and [PMID 15304760]. 

Glucose and fructose can also directly enter the cytosol via facilitators and are fermented anaerobically to mainly ethanol and carbon dioxide. Aerobically, acetaldehyde and acetate are also produced. Zymomonas mobilis is a source of biotechnologically produced ethanol (in [PMID 9805385]). Reviewed in and [PMID 15304760].
